# D-Amino acid metabolism - Neodiprion lecontei (redheaded pine sawfly)
KEGG pathway nlo00470
Organism: Neodiprion lecontei (redheaded pine sawfly) (Eukaryotes > Animals > Insects > Hymenoptera)
Derived from the reference map by orthology, which does not show that the pathway is active here.
Class: Metabolism > Metabolism of other amino acids

Reactions:
cis-4-Hydroxy-D-proline => 1-Pyrroline-4-hydroxy-2-carboxylate. cis-4-Hydroxy-D-proline + Oxygen <=> 1-Pyrroline-4-hydroxy-2-carboxylate + Hydrogen peroxide (R04221, EC 1.4.3.3). Catalysed by D-amino-acid oxidase: Daao2 (107223271).
D-Ornithine => 5-Amino-2-oxopentanoic acid. D-Ornithine + H2O + Oxygen <=> 5-Amino-2-oxopentanoic acid + Ammonia + Hydrogen peroxide (R02457, EC 1.4.3.3). Catalysed by D-amino-acid oxidase: Daao2.
D-Arginine => 5-Guanidino-2-oxopentanoate. D-Arginine + H2O + Oxygen <=> 5-Guanidino-2-oxopentanoate + Ammonia + Hydrogen peroxide (R02923, EC 1.4.3.3). Catalysed by D-amino-acid oxidase: Daao2.
D-Aspartate => Oxaloacetate. D-Aspartate + H2O + Oxygen <=> Oxaloacetate + Ammonia + Hydrogen peroxide (R00359, EC 1.4.3.1). Catalysed by D-aspartate oxidase: Daao1 (107220943).
D-Glutamine => D-Glutamate. D-Glutamine + H2O <=> D-Glutamate + Ammonia (R01579, EC 3.5.1.2). Catalysed by glutaminase: GLS (107223705).
D-Proline => 1-Pyrroline-2-carboxylate. D-Proline + Oxygen <=> 1-Pyrroline-2-carboxylate + Hydrogen peroxide (R02894, EC 1.4.3.3). Catalysed by D-amino-acid oxidase: Daao2.
